Ligand: APOA2
Organism: Pan troglodytes
Protein name: Apolipoprotein A-II

Receptors in cell-cell communication lists:
1. TREM2: listed by ConnectomeDB2025; inferred from the human pair; PMID 27477018